5-methoxycarbonylmethyl-2-thiouridine-tRNA biosynthesis in Fusarium oxysporum f. sp. raphani 54005

Class: tRNA modification. Proteins placed by automatic annotation (unreviewed entries).

Member: molybdopterin synthase sulfurtransferase (EC 2.8.1.11); molybdopterin-synthase adenylyltransferase (EC 2.7.7.80). Genes: uba4 (FOQG_10302, X0BUM8)
  [molybdopterin-synthase sulfur-carrier protein]-C-terminal Gly-Gly-AMP + S-sulfanyl-L-cysteinyl-[cysteine desulfurase] + AH2 = [molybdopterin-synthase sulfur-carrier protein]-C-terminal-Gly-aminoethanethioate + L-cysteinyl-[cysteine desulfurase] + A + AMP + 2 H(+) [RHEA:48612]
  [molybdopterin-synthase sulfur-carrier protein]-C-terminal Gly-Gly + ATP + H(+) = [molybdopterin-synthase sulfur-carrier protein]-C-terminal Gly-Gly-AMP + diphosphate [RHEA:43616]
Member: tRNA carboxymethyluridine synthase (EC 2.3.1.311). Genes: FOQG_09219 (X0CY66)
  uridine(34) in tRNA + acetyl-CoA + S-adenosyl-L-methionine + H2O = 5-(carboxymethyl)uridine(34) in tRNA + 5'-deoxyadenosine + L-methionine + CoA + 2 H(+) [RHEA:61020]
Other members. Genes: FOQG_07257 (X0CGU9), NCS2 (FOQG_03643, X0CK64), FOQG_09921 (X0CUR0), NCS6 (FOQG_01539, X0CW88), FOQG_00305 (X0CZG8), FOQG_01719 (X0D7E0), URM1 (FOQG_00304, X0D9V1), FOQG_02594 (X0DSZ3)
